S-methyl-5-thio-α-D-ribose 1-phosphate degradation I

Organism: Zostera marina
Source: ZmarinaCyc enzyme list, placed on PMN pathways by enzyme name (computationally predicted pathway/genome database)

Identifier: PWY-4361
Pathway class: S-methyl-5-thio-α-D-ribose 1-phosphate Degradation
Part of: L-methionine salvage cycle II (plants)
Linked pathways: S-methyl-5-thio-α-D-ribose 1-phosphate -> S-methyl-5'-thioadenosine degradation II; L-methionine -> S-adenosyl-L-methionine biosynthesis

Summary (from the reference record of this pathway):
General Background Polyamines, organic molecules with multiple amino groups, are critical for proper regulation of the cell cycle, and are synthesized in large amounts in rapidly growing cells. During polyamine synthesis L-methionine is consumed through the utilization of S-adenosyl-L-methionine (SAM), in a reaction that releases S-methyl-5'-thioadenosine (MTA) (see the pathway spermidine biosynthesis I for an example). MTA is a strong inhibitor of polyamine biosynthesis and transmethylation reactions, and its concentration is tightly regulated. This control is achieved through the methionine salvage I (bacteria and plants) pathway, where MTA is recycled through a series of reactions that convert its 5-methylthio-D-ribose moiety to L-methionine. About This Pathway The methionine salvage pathway is found in a wide variety of organisms, including bacteria, protozoa, plants and mammals. It has been partially characterized for a number of organisms, including rat [PMID 7852397, 7068632, 7007366], plants, yeast [PMID 3906034], bacteria and protozal parasites [PMID 8585735, 11443076]. The best characterized pathway is from the Gram-negative bacterium Klebsiella pneumoniae [PMID 8694776, 11371200, 9880484, 7852397, 8227039]. However, the initial steps of the methionine salvage pathway, between S-methyl-5'-thioadenosine (MTA) and 5-methylthioribulose-1-phosphate (MTRP), are different between microorganisms (such as the bacteria Klebsiella pneumoniae [PMID 8694776] and Bacillus subtilis [PMID 12022921]), protozoa (such as Giardia intestinalis and Plasmodium falciparum [PMID 2854458]) and mammalian cells. This pathway shows the methionine salvage pathway utilized by most bacteria. In all cases, MTRP is subsequently recycled to L-methionine by the same route. This metabolic differences in the first step of the pathway are being exploited for developing new drugs targeted against pathogenic microorganisms that utilize the MTA nucleosidase-MTR kinase pathway [PMID 2854458, 2153115, 1929327]. MTRP is coverted to 5-(methylthio)-2,3-dioxopentyl phosphate by the extraction of a water molecule, and the later is converted to 1,2-dihydroxy-5-(methylthio)pent-1-en-3-one by the enzyme 2,3-diketo-5-methylthiopentyl-1-phosphate enolase, which at least in some strains, such as Bacillus subtilis, is a member of the RubisCO protein family [PMID 17352497]. 1,2-dihydroxy-5-(methylthio)pent-1-en-3-one can be oxidized to 2-oxo-4-methylthiobutanoate (KMTB) non-enzymatically in the presence of air [PMID 7852397]. However, in the cell this reaction is catalyzed by the enzyme acireductone dioxygenase [Ni(II)-requiring] [PMID 11371200, 9880484]. It is yet unknown whether the non-enzymatic reaction occurs in vivo [PMID 7852397]. 1,2-dihydroxy-5-(methylthio)pent-1-en-3-one can also be oxidized to formate and 3-S-methylmercaptopropionate, which is a shunt of the methionine salvage pathway (see methylthiopropionate biosynthesis) [PMID 11371200, 9880484, 7852397]. Interestingly, the two reactions are catalyzed by enzymes that share a common polypeptide sequence and differ only in the metal ion present. The Fe-ARD enzyme catalyzes the conversion to 2-oxo-4-methylthiobutanoate, while the Ni-ARD enzyme produces 3-S-methylmercaptopropionate [PMID 12022880]. The purpose of this off-pathway reaction is yet unknown; it may, however, provide a mechanism for regulating L-methionine levels in vivo [PMID 11371200]. This Pathway in Plants: In plants, this methionine recycling pathway is known as the MTA or Yang Cycle. While studying the production of ethylene in apple fruit tissue, Baur and Yang noted that, although methionine was in quantities sufficient for the production of ethylene only for a few hours, ethylene was being produced for months. Since no volatile sulfur was detected, it was postulated that it was recycled to replenish the methionine pool. It was later shown that the methylthio group of MTA was recycled to methionine via 5'-methylthioribose (MTR) and 5'-methylthioribose-1-phosphate (MTR-1-P). It was initially thought that this methylthio group was transferred to a four carbon acceptor molecule such as homoserine to regenerate methionine. Later studies however showed that in plants, like in yeast cells, rat liver and bacterial extracts, the ribose moiety of MTA was also incorporated into the 2-aminobutyrate moiety of methionine. In animals, MTA is also recycled to methionine but not through the production of MTR. Instead, MTA is phosphorolytically cleaved by MTA phosphorylase (EC 2.4.2.28) to yield MTR-1-P. Although the participation of α-keto-γ-methylthiobutyric acid (KMB) as an intermediate in the Yang Cycle has been demonstrated in avocado extracts, little is known of the exact nature of the intermediates involved in the rest of the cycle. Key Notes on the plant Enzymes: Few enzymes have been characterized in plants for this pathway, and even fewer have been characterized with nucleic and/or protein sequences. The section of the pathway from SAM to MTR is fairly well characterized with enzymes purified from several species: methionine-adenosyltransferases (SAM), ACC synthases, MTA nucleosidases and MTR kinases. The latter part of the pathway, leading to the formation of KMB, has proven elusive. The conversion of KMB to methionine appears to occur rapidly as KMB does not seem to accumulate in plants. Recently, an enzyme from rice catalyzing the Fe2+-acireductone dioxygenase step (EC 1.13.11.54) has been isolated. This enzyme appears to have a preference for Fe2+ rather than Ni2+ suggesting the enzyme might be involved mostly in the methionine salvage I (bacteria and plants) rather than the shunt pathway producing the cytotoxic compound 3-S-methylthiopropionate (methylthiopropionate biosynthesis) [PMID 16297065]. Review: [PMID 19946895]

Steps:
1. S-methyl-5-thio-α-D-ribose 1-phosphate => 5-(methylsulfanyl)-ribulose 1-phosphate (EC 5.3.1.23; 5.3.1.23-RXN)
   enzyme: 5-methylthioribose-1-phosphate isomerase, encoded by Zosma03g25460
2. 5-(methylsulfanyl)-ribulose 1-phosphate => 5-(methylsulfanyl)-2,3-dioxopentyl 1-phosphate + H2O (EC 4.2.1.109; R145-RXN)
   enzyme: methylthioribulose-1-phosphate dehydratase, encoded by Zosma05g12310
3. 5-(methylsulfanyl)-2,3-dioxopentyl 1-phosphate => H+ + 2-hydroxy-5-(methylsulfanyl)-3-oxopent-1-enyl 1-phosphate (EC 5.3.2.5; R82-RXN)
   no enzyme is linked to this step in the database
4. 2-hydroxy-5-(methylsulfanyl)-3-oxopent-1-enyl 1-phosphate + H2O => 1,2-dihydroxy-5-(methylsulfanyl)pent-1-en-3-one + phosphate (EC 3.1.3.87; R83-RXN)
   no enzyme is linked to this step in the database
5. 1,2-dihydroxy-5-(methylsulfanyl)pent-1-en-3-one + dioxygen => H+ + 4-(methylsulfanyl)-2-oxobutanoate + formate (EC 1.13.11.54; R147-RXN)
   enzyme: 1,2-dihydroxy-5-(methylthio)pent-1-en-3-one:oxygen oxidoreductase (formate-forming), encoded by Zosma06g26540
6. 2-oxoglutaramate + L-methionine <=> L-glutamine + 4-(methylsulfanyl)-2-oxobutanoate (EC 2.6.1; RXN-15650)
   enzyme: 2-oxo-4-methylthiobutanoate-glutamine aminotransferase, encoded by Zosma01g29280
7. 2-oxoglutaramate + H2O => 2-oxoglutarate + ammonium (EC 3.5.1.3, 3.5.1.111; RXN-13072)
   enzyme: 2-oxoglutaramate amidase, encoded by Zosma06g13200, Zosma07g03500

Genes (6): Zosma03g25460, Zosma05g12310, Zosma06g26540, Zosma01g29280, Zosma06g13200, Zosma07g03500
